Tryptophan metabolism - Paracoccus versutus
KEGG pathway pver00380
Organism: Paracoccus versutus (Prokaryotes > Bacteria > Alphaproteobacteria > Paracoccus)
Genes are placed on KEGG's reference pathway by orthology. The organism may not use every step.
Class: Metabolism > Amino acid metabolism

Reactions
L-Tryptophan => L-Formylkynurenine. L-Tryptophan + Oxygen <=> L-Formylkynurenine (R00678, EC 1.13.11.11). Catalysed by tryptophan 2,3-dioxygenase: kynA (E3U25_02475).
3-Hydroxy-L-kynurenine => 3-Hydroxyanthranilate. 3-Hydroxy-L-kynurenine + H2O <=> 3-Hydroxyanthranilate + L-Alanine (R02668, EC 3.7.1.3). Catalysed by kynureninase: E3U25_02470, kynU (E3U25_20550).
3-Hydroxyanthranilate => Cinnavalininate. 2 3-Hydroxyanthranilate + 4 Oxygen <=> Cinnavalininate + 2 Superoxide + 2 Hydrogen peroxide + 2 H+ (R02670, EC 1.11.1.21, 1.11.1.6). Catalysed by catalase: E3U25_03120; catalase-peroxidase: katG (E3U25_21630).
Indole-3-acetaldehyde => Indole-3-acetate. Indole-3-acetaldehyde + NAD+ + H2O <=> Indole-3-acetate + NADH + H+ (R02678, EC 1.2.1.3). Catalysed by aldehyde dehydrogenase (NAD+): E3U25_00605, E3U25_03370, E3U25_03875, E3U25_05970, E3U25_08725, E3U25_12470, E3U25_12670, E3U25_12680, E3U25_12710, E3U25_19460, E3U25_20410.
(Indol-3-yl)acetamide => Indole-3-acetate. (Indol-3-yl)acetamide + H2O <=> Indole-3-acetate + Ammonia (R03096, EC 3.5.1.4). Catalysed by amidase: E3U25_13085.
L-Formylkynurenine => Formylanthranilate. L-Formylkynurenine + H2O <=> Formylanthranilate + L-Alanine (R03936, EC 3.7.1.3). Catalysed by kynureninase: E3U25_02470, kynU.
L-Kynurenine => Anthranilate. L-Kynurenine + H2O <=> Anthranilate + L-Alanine (R00987, EC 3.7.1.3). Catalysed by kynureninase: E3U25_02470, kynU.
2-Oxoadipate => Glutaryl-CoA. 2-Oxoadipate + CoA + NAD+ <=> Glutaryl-CoA + CO2 + NADH + H+ (R01933, EC 1.2.1.-). Catalysed by dihydrolipoyl dehydrogenase: lpdA (E3U25_22125), lpdA (E3U25_22545); 2-oxoglutarate dehydrogenase E2 component (dihydrolipoamide succinyltransferase): odhB (E3U25_22140).
Glutaryl-CoA => Crotonoyl-CoA. Glutaryl-CoA + Electron-transferring flavoprotein <=> Crotonoyl-CoA + Reduced electron-transferring flavoprotein + CO2 (R02488, EC 1.3.8.6). Catalysed by glutaryl-CoA dehydrogenase: E3U25_08205.
Crotonoyl-CoA => (S)-3-Hydroxybutanoyl-CoA. (S)-3-Hydroxybutanoyl-CoA <=> Crotonoyl-CoA + H2O (R03026, EC 4.2.1.17). Catalysed by enoyl-CoA hydratase: E3U25_00735; 3-hydroxyacyl-CoA dehydrogenase / enoyl-CoA hydratase / 3-hydroxybutyryl-CoA epimerase: E3U25_10225.
(S)-3-Hydroxybutanoyl-CoA => Acetoacetyl-CoA. (S)-3-Hydroxybutanoyl-CoA + NAD+ <=> Acetoacetyl-CoA + NADH + H+ (R01975, EC 1.1.1.35). Catalysed by 3-hydroxyacyl-CoA dehydrogenase / enoyl-CoA hydratase / 3-hydroxybutyryl-CoA epimerase: E3U25_10225.
Acetoacetyl-CoA => Acetyl-CoA. 2 Acetyl-CoA <=> CoA + Acetoacetyl-CoA (R00238, EC 2.3.1.9). Catalysed by acetyl-CoA C-acetyltransferase: E3U25_00340, E3U25_08720, E3U25_10040, E3U25_10230, E3U25_11715, E3U25_12650, E3U25_20695.
5-Hydroxyindoleacetaldehyde => 5-Hydroxyindoleacetate. 5-Hydroxyindoleacetaldehyde + NAD+ + H2O <=> 5-Hydroxyindoleacetate + H+ + NADH (R04903, EC 1.2.1.3). Catalysed by aldehyde dehydrogenase (NAD+): E3U25_00605, E3U25_03370, E3U25_03875, E3U25_05970, E3U25_08725, E3U25_12470, E3U25_12670, E3U25_12680, E3U25_12710, E3U25_19460, E3U25_20410.
